MapMan bin: Nucleotide metabolism > pyrimidines > salvage pathway > uridine/cytidine kinase (UCK)
Species: Cenchrus purpureus
Database: MapMan bin assignment (PLAZA 5.0)
Identifier: 6.2.2.1
Parent bin: Nucleotide metabolism > pyrimidines > salvage pathway

Genes assigned to this bin (10):
GWHGAORA007631, GWHGAORA007639, GWHGAORA032471, GWHGAORA012108, GWHGAORA048188, GWHGAORA012090, GWHGAORA037069, GWHGAORA065015, GWHGAORA014782, GWHGAORA034434
